Purine salvage in Trichothermofontia sichuanensis B231

Genome GCF_026240635.1 (Cyanobacteriota); 4 of 5 orthologous groups present.

- XapA, Purine nucleoside phosphorylase (COG0005; EC 2.4.2.1): OOK60_RS11475 (WP_265900643.1, 290 aa)
- Apt, Adenine/guanine phosphoribosyltransferases (COG0503; EC 2.4.2.7): OOK60_RS08485 (WP_265903907.1, 171 aa)
- HptA, Hypoxanthine-guanine phosphoribosyltransferase (COG0634; EC 2.4.2.8): OOK60_RS06815 (WP_265903600.1, 165 aa)
- Hpt1, Hypoxanthine phosphoribosyltransferase (COG2236; EC  2.4.2.8;EC 2.4.2.22): OOK60_RS11750 (WP_265900693.1, 176 aa)
Not found in this genome: DeoD (COG0813)
